Serine biosynthesis in Peteryoungia desertarenae ADMK78

Genome GCF_005860795.2 (Alphaproteobacteria); 4 of 4 orthologous groups present.

- SerA, Phosphoglycerate dehydrogenase (COG0111; EC 1.1.1.95): FE840_RS05590 (WP_138285808.1, 320 aa), FE840_RS17255 (WP_138287856.1, 531 aa)
- SerC, Phosphoserine aminotransferase (COG1932; EC 2.6.1.52): FE840_RS17260 (WP_138287857.1, 392 aa)
- SerB, Phosphoserine phosphatase (COG0560; EC 3.1.3.3): FE840_RS15280 (WP_138286346.1, 298 aa)
- GlyA, Glycine/serine hydroxymethyltransferase (COG0112; EC 2.1.2.1): FE840_RS11155 (WP_138289076.1, 429 aa)
